A KEGG organism pathway
Organism: Diaphorobacter sp. HDW4A (Prokaryotes > Bacteria > Betaproteobacteria > Diaphorobacter)
Projected from a reference pathway through KEGG orthologs, so not all of it need apply to this organism.

[Genes]
- rocF (G7047_21695): arginase [K01476; EC 3.5.3.1]
- petA (G7047_17290): ubiquinol-cytochrome c reductase iron-sulfur subunit [K00411; EC 7.1.1.8]

Name of this pathway: Efferocytosis - Diaphorobacter sp. HDW4A
KEGG pathway dih04148
Class: Cellular Processes > Transport and catabolism
